# Aminobenzoate degradation - Paenibacillus nuruki
KEGG pathway pnk00627
Organism: Paenibacillus nuruki (Prokaryotes > Bacteria > Bacilli > Paenibacillus)
Projected from a reference pathway through KEGG orthologs, so not all of it need apply to this organism.
Class: Metabolism > Xenobiotics biodegradation and metabolism

## Reactions
  Parathion => Paraoxon. Parathion + [Reduced NADPH---hemoprotein reductase] + Oxygen <=> Paraoxon + [Oxidized NADPH---hemoprotein reductase] + Sulfur + H2O (R05259, EC 1.14.14.1). Catalysed by cytochrome P450 / NADPH-cytochrome P450 reductase: AASFL403_09395.
  Phenol => 4-Hydroxybenzoate. 4-Hydroxybenzoate <=> Phenol + CO2 (R01238, EC 4.1.1.61). Catalysed by flavin prenyltransferase: ubiX (AASFL403_04960).
  Benzamide => Benzoate. Benzamide + H2O <=> Benzoate + Ammonia (R05590, EC 3.5.1.4). Catalysed by amidase: AASFL403_12280, AASFL403_15925, AASFL403_17015.

## Other genes on the map
  AASFL403_02725: Type II toxin-antitoxin system PemK/MazF family toxin
